A KEGG organism pathway
Organism: Arthrobacter koreensis (Prokaryotes > Bacteria > Actinomycetota > Arthrobacter)
The steps and any description are KEGG's general ones. This genome's genes are matched to them by orthology.
Only part of this genome's gene assignments is listed here.

## Reactions
  Acrylamide => Acrylic acid. Acrylic acid + Ammonia <=> Acrylamide + H2O (R05551, EC 3.5.1.4). Catalysed by amidase: N9A08_00395, N9A08_03600.
  3-Vinylcatechol => 2-Hydroxy-6-oxoocta-2,4,7-trienoate. 3-Vinylcatechol + Oxygen <=> 2-Hydroxy-6-oxoocta-2,4,7-trienoate (R05404, EC 1.13.11.2). Catalysed by catechol 2,3-dioxygenase: N9A08_09965.
  2-Phenylacetamide => Phenylacetic acid. 2-Phenylacetamide + H2O <=> Phenylacetic acid + Ammonia (R02540, EC 3.5.1.4). Catalysed by amidase: N9A08_00395, N9A08_03600.

The pathway described above: Styrene degradation - Arthrobacter koreensis
KEGG pathway ako00643
Class: Metabolism > Xenobiotics biodegradation and metabolism
